2714358.3 (emmamglass/ProbioticsAndWomensHealth): Benzoate degradation
Organism: Pusillibacter faecalis
8 reactions and 13 genes.
The model file names no subsystems; reactions are grouped by the subsystem or pathway that their identifiers have in BiGG, VMH, KEGG or MetaCyc, so a group may be only a fragment of its pathway.
The model names genes by KEGG entries, such as paen:P40081_18555. These are probably homologs, not this organism's own genes.

- 4-Carboxymuconolactone + H+ => 3-oxoadipate-enol-lactone + CO2 in the cytosol. 4-Carboxymuconolactone carboxy-lyase (EC 4.1.1.44), encoded by paen:P40081_18555 or vbc:C5Q97_18630 or ibu:IB211_02732c.
- 3-oxoadipate-enol-lactone + H2O <=> 3-Oxoadipate + H+ in the cytosol. 4-Carboxymethylbut-3-en-4-olide enol-lactonohydrolase (EC 3.1.1.24), encoded by mip:AXH82_06675 or rtr:RTCIAT899_PC02980 or orn:DV701_13740 or acry:AC20117_18400.
- NADPH + H+ + Acetoacetyl-CoA <=> NADP + (S)-3-Hydroxybutyryl-CoA in the cytosol. (S)-3-Hydroxybutanoyl-CoA:NADP+ oxidoreductase (EC 1.1.1.157), encoded by obj:EIO64_16225.
- 3-Ketopimelyl-CoA + CoA <=> Glutaryl-CoA + Acetyl-CoA in the cytosol. dicarboxylate 3oxoacyl-coa thiolase (c7:0) (EC 2.3.1.-), encoded by abut:Ami103574_04925.
- 2-Hydroxymuconate <=> 4-Oxalocrotonate in the cytosol. 4-oxalocrotonate tautomerase (EC 5.3.2.-, 5.3.2.6), encoded by vah:G7081_03880.
- NADPH + O2 + H+ + 4-Hydroxybenzoate => Protocatechuate + H2O + NADP in the cytosol. 4-Hydroxybenzoate,Nadph:Oxygen Oxidoreductase (3-Hydroxylating) (EC 1.14.13.2, 1.14.13.33), encoded by mprt:ET475_04440.
- Parapyruvate <=> 2 Pyruvate in the cytosol. 4-Hydroxy-4-Methyl-2-Oxoglutarate Pyruvate-Lyase (Pyruvate-Forming) (EC 4.1.3.17), encoded by chk:D4L85_23390 or pnp:IJ22_46450.
- 4-Carboxy-4-hydroxy-2-oxoadipate <=> Pyruvate + Oxaloacetate in the cytosol. 4-Carboxy-4-Hydroxy-2-Oxoadipate Oxaloacetate-Lyase (Pyruvate-Forming) (EC 4.1.3.17), encoded by chk:D4L85_23390 or pnp:IJ22_46450.

Genes: paen:P40081_18555, vbc:C5Q97_18630, ibu:IB211_02732c, obj:EIO64_16225, abut:Ami103574_04925, mip:AXH82_06675, rtr:RTCIAT899_PC02980, orn:DV701_13740, acry:AC20117_18400, vah:G7081_03880, mprt:ET475_04440, chk:D4L85_23390, pnp:IJ22_46450